A KEGG organism pathway
Organism: Podospora bellae-mahoneyi (Eukaryotes > Fungi > Ascomycetes > Sordariomycetes)
Derived from the reference map by orthology, which does not show that the pathway is active here.
Only part of this genome's gene assignments is listed here.

[Reaction sequence 1]
(1) (Glc)2 (GlcNAc)2 (Man)9 (Asn)1 => (Glc)1 (GlcNAc)2 (Man)9 (Asn)1. H2O + G00171 <=> D-Glucose + G00010 (R05980, EC 3.2.1.207). Catalysed by mannosyl-oligosaccharide alpha-1,3-glucosidase: ROT2 (QC761_209010).
(2) (Glc)1 (GlcNAc)2 (Man)9 (Asn)1 => (GlcNAc)2 (Man)9 (Asn)1. H2O + G00010 <=> D-Glucose + G00011 (R05981, EC 3.2.1.207). Catalysed by mannosyl-oligosaccharide alpha-1,3-glucosidase: ROT2.
(3) (GlcNAc)2 (Man)9 (Asn)1 => (GlcNAc)2 (Man)8 (Asn)1. H2O + G00011 <=> D-Mannose + G10694 (R06722, EC 3.2.1.209). Catalysed by endoplasmic reticulum Man9GlcNAc2 1,2-alpha-mannosidase: MNS1 (QC761_0007830).
(4) (GlcNAc)2 (Man)8 (Asn)1 => (GlcNAc)2 (Man)5 (Asn)1. G10694 + 3 H2O <=> G00012 + 3 D-Mannose (R12479, EC 3.2.1.113). Catalysed by mannosyl-oligosaccharide alpha-1,2-mannosidase: QC761_000840, QC761_0085120, QC761_0094390, QC761_111480, QC761_204900, QC761_403320, mns1B_1 (QC761_408120).
(5) (GlcNAc)2 (Man)5 (Asn)1 => (GlcNAc)2 (Man)9 (Asn)1. GDP-D-mannose + G10694 <=> GDP + G01813 (R08599, EC 2.4.1.232). Catalysed by alpha 1,6-mannosyltransferase: och1 (QC761_114710).

[Further reactions]
(Glc)3 (GlcNAc)2 (Man)9 (PP-Dol)1 + Protein asparagine => Dolichyl diphosphate + (Glc)3 (GlcNAc)2 (Man)9 (Asn)1. Protein asparagine + G00008 <=> Dolichyl diphosphate + G00009 (R05976, EC 2.4.99.18). Catalysed by dolichyl-diphosphooligosaccharide---protein glycosyltransferase: STT3 (QC761_113440); dolichyl-diphosphooligosaccharide---protein glycosyltransferase subunit 1 (ribophorin I): OST1 (QC761_108720); dolichyl-diphosphooligosaccharide---protein glycosyltransferase subunit DAD1/OST2: OST2 (QC761_110680); dolichyl-diphosphooligosaccharide---protein glycosyltransferase subunit 3/6: OST3 (QC761_402450); dolichyl-diphosphooligosaccharide---protein glycosyltransferase subunit DDOST/WBP1: WBP1 (QC761_112960).
UDP-N-acetyl-D-glucosamine + N-Acetyl-D-glucosaminyldiphosphodolichol <=> UDP + N,N'-Chitobiosyldiphosphodolichol (R05970, EC 2.4.1.141). Catalysed by beta-1,4-N-acetylglucosaminyltransferase: ALG14 (QC761_306300).
GDP-D-mannose + N,N'-Chitobiosyldiphosphodolichol <=> GDP + G00003 (R05972, EC 2.4.1.142). Catalysed by beta-1,4-mannosyltransferase: ALG1 (QC761_609320).
GDP-D-mannose + G00003 <=> GDP + G00004 (R05973, EC 2.4.1.132). Catalysed by alpha-1,3/alpha-1,6-mannosyltransferase: ALG2 (QC761_604530).
G00005 + GDP-D-mannose <=> G10526 + GDP (R06127, EC 2.4.1.131). Catalysed by alpha-1,2-mannosyltransferase: ALG11 (QC761_309230).
G10526 + GDP-D-mannose <=> G00006 + GDP (R06128, EC 2.4.1.131). Catalysed by alpha-1,2-mannosyltransferase: ALG11.
GDP-D-mannose + G00004 <=> GDP + G00005 (R06238, EC 2.4.1.257). Catalysed by alpha-1,3/alpha-1,6-mannosyltransferase: ALG2.
Dolichyl phosphate D-mannose + G00006 <=> Dolichyl phosphate + G10595 (R06258, EC 2.4.1.258). Catalysed by alpha-1,3-mannosyltransferase: ALG3 (QC761_608480).
Dolichyl phosphate D-mannose + G10596 <=> Dolichyl phosphate + G10597 (R06260, EC 2.4.1.260). Catalysed by alpha-1,6-mannosyltransferase: ECM39 (QC761_106880).
Dolichyl phosphate D-mannose + G10597 <=> Dolichyl phosphate + G00007 (R06261, EC 2.4.1.261). Catalysed by alpha-1,2-mannosyltransferase: ALG9 (QC761_606620).

[Interactions and regulation (reference wiring, genes placed by orthology)]
MNS1 is linked to mns1B_1 group (mns1B_1, QC761_000840 [MAN1A_C], QC761_0085120 [MAN1A_C], QC761_0094390 [MAN1A_C], QC761_111480 [MAN1A_C], QC761_204900 [MAN1A_C], QC761_403320 [MAN1A_C]) (relation type not given).

[Other genes on the map]
MNN9 (QC761_109230): Golgi mannosyltransferase complex subunit [K05529; EC 2.4.1.232]
MNN10 (QC761_112210): mannan polymerase II complex MNN10 subunit [K05531; EC 2.4.1.-]
MNN11 (QC761_307930): mannan polymerase II complex MNN11 subunit [K05532; EC 2.4.1.-]
ANP1 (QC761_602080): mannan polymerase II complex ANP1 subunit [K05533; EC 2.4.1.-]
NAG1_1 (QC761_109530): Glucosamine-6-phosphate isomerase (Glucosamine-6-phosphate deaminase) (GNPDA) (GlcN6P deaminase) [K12373; EC 3.2.1.52]

This pathway is Various types of N-glycan biosynthesis - Podospora bellae-mahoneyi.
KEGG pathway pbel00513
Class: Metabolism > Glycan biosynthesis and metabolism

[Modules complete in this genome]
N-glycosylation by oligosaccharyltransferase (M00072)
